EMBL GEMs Thermomonas hydrothermalis DSM 14834: Methionine Metabolism
Organism: Thermomonas hydrothermalis DSM 14834
15 reactions and 11 genes.
The model file names no subsystems; reactions are grouped by the subsystem or pathway that their identifiers have in BiGG, VMH, KEGG or MetaCyc, so a group may be only a fragment of its pathway.

1. Adenosylhomocysteinase, EC 3.3.1.1
   S-Adenosyl-L-homocysteine + H2O <=> Adenosine + L-Homocysteine  (cytosol)
   Genes: WP_072755578.1

2. Cystathionine beta synthase, EC 4.2.1.22
   L-Homocysteine + L-Serine => L-Cystathionine + H2O  (cytosol)
   Genes: WP_072755513.1

3. Cystathionine g lyase, EC 4.4.1.1
   L-Cystathionine + H2O => 2-Oxobutanoate + L-Cysteine + Ammonium  (cytosol)
   Genes: WP_072755536.1

4. O-succinylhomoserine lyase (L-cysteine), EC 2.5.1.48
   L-Cysteine + O-Succinyl-L-homoserine => L-Cystathionine + H+ + Succinate  (cytosol)
   Genes: WP_072755542.1

5. Methionine synthase, EC 2.1.1.13
   5-Methyltetrahydrofolate + L-Homocysteine => H+ + L-Methionine + 5,6,7,8-Tetrahydrofolate  (cytosol)
   Genes: WP_072754960.1

6. Methionine adenosyltransferase, EC 2.5.1.6
   ATP + H2O + L-Methionine => S-Adenosyl-L-methionine + Phosphate + Diphosphate  (cytosol)
   Genes: WP_072755577.1

7. Methionine g lyase, EC 4.4.1.11
   H2O + L-Methionine => 2-Oxobutanoate + Ammonium + Methanethiol  (cytosol)
   Genes: WP_072754827.1

8. Methionine oxidation (spontaneous)
   Hydrogen peroxide + L-Methionine => H2O + L-Methionine Sulfoxide  (cytosol)
   Genes: none (spontaneous)

9. L-methionine-S-oxide reductase, EC 1.8.4.14
   L-Methionine Sulfoxide + Reduced thioredoxin => H2O + L-Methionine + Oxidized thioredoxin  (cytosol)
   Genes: WP_084602291.1 or (WP_072755110.1 and WP_084602291.1) or (WP_072756221.1 and WP_084602291.1)

10. Methionine oxidation 2 (spontaneous)
   Hydrogen peroxide + L-Methionine => H2O + L-methionine-R-sulfoxide  (cytosol)
   Genes: none (spontaneous)

11. L-methionine-R-sulfoxide reductase, EC 1.8.4.14
   L-methionine-R-sulfoxide + Reduced thioredoxin => H2O + L-Methionine + Oxidized thioredoxin  (cytosol)
   Genes: WP_084602291.1

12. METS, EC 2.1.1.13
   5-Methyltetrahydrofolate + L-Homocysteine => L-Methionine + 5,6,7,8-Tetrahydrofolate  (cytosol)
   Genes: WP_072754960.1

13. Homoserine O trans acetylase, EC 2.3.1.31
   Acetyl-CoA + L-Homoserine <=> CoA + O Acetyl L homoserine  (cytosol)
   Genes: WP_072754860.1

14. O acetylhomoserine  thiol  lyase, EC 2.5.1.49
   Hydrogen sulfide + O Acetyl L homoserine => Acetate + H+ + L-Homocysteine  (cytosol)

15. Homoserine O-succinyltransferase, EC 2.3.1.46
   L-Homoserine + Succinyl-CoA => CoA + O-Succinyl-L-homoserine  (cytosol)

Genes: WP_072755578.1, WP_072755536.1, WP_072755513.1, WP_072754860.1, WP_072755577.1, WP_072754827.1, WP_072754960.1, WP_084602291.1, WP_072755110.1, WP_072756221.1, WP_072755542.1